Phytoene biosynthesis in Micromonospora sagamiensis

Class: Carotenoid biosynthesis. Proteins placed by automatic annotation (unreviewed entries).

Other members. Genes: JD81_05422 (A0A562WNK5)
